A KEGG organism pathway
Organism: Pseudomyrmex gracilis (graceful twig ant) (Eukaryotes > Animals > Insects > Hymenoptera)
Derived from the reference map by orthology, which does not show that the pathway is active here.

[Interactions and regulation (reference wiring, genes placed by orthology)]
* nSyb/Syb activates 109857361 [STX1A].
* 109855850 [VAMP4] activates 109857361 [STX1A].
* 109855850 [VAMP4] activates Syx16.
* Ykt6 activates the complex of Syx8 + Syx7.
* Bet1 activates the complex of Sec22 + Membrin + Syx5.
* Sec22 activates the complex of Sec20 + Syx18.

[Genes]
* 109857361: syntaxin-1A-like [K04560]
* Syx7 (109860315): syntaxin-7 [K08488]
* Syx16 (109853593): syntaxin 16 [K08489]
* Syx5 (109852490): syntaxin 5 [K08490]
* Syx17 (109852312): syntaxin 17 [K08491]
* Syx18 (109857299): syntaxin-18 [K08492]
* Gos28 (109855470): Golgi SNAP receptor complex member 1 [K08495]
* Membrin (109857594): Golgi SNAP receptor complex member 2 [K08496]
* Sec20 (109860017): protein transport protein SEC20 [K08497]
* Syx8 (109856579): syntaxin 8 [K08501]
* Bet1 (109852964): blocked early in transport 1 [K08504]
* Snap29 (109853214): synaptosomal-associated protein 29 [K08509]
* 109855850: vesicle-associated membrane protein 4 [K08513]
* Vamp7 (109863709): vesicle-associated membrane protein 7 [K08515]
* Ykt6 (109857863): synaptobrevin homolog YKT6 [K08516]
* Sec22 (109858097): vesicle-trafficking protein SEC22b [K08517]
* nSyb (109852073): vesicle-associated membrane protein 2 isoform X1 [K13504]
* Syb (109852241): vesicle-associated membrane protein 2-like [K13504]

Name of this pathway: SNARE interactions in vesicular transport - Pseudomyrmex gracilis (graceful twig ant)
KEGG pathway pgc04130
Class: Genetic Information Processing > Folding, sorting and degradation
